Oxidative phosphorylation in Brucella neotomae 5K33

Class: Energy metabolism. Proteins placed by automatic annotation (unreviewed entries).

Member: cytochrome-c oxidase (EC 7.1.1.9). Genes: BANG_00785 (A0A7U8PX80)
  4 Fe(II)-[cytochrome c] + O2 + 8 H(+)(in) = 4 Fe(III)-[cytochrome c] + 2 H2O + 4 H(+)(out) [RHEA:11436]
Other members. Genes: BANG_00684 (A0A7U8K8Z9), BANG_00687 (A0A7U8K9J9)
